Organism: Brassica rapa
Source: MapMan bin assignment (PLAZA 5.0)

SPC endoplasmic signal peptidase complex (14):
BraA06t26673Z, BraA05t20784Z, BraA06t23392Z, BraA02t08838Z, BraA05t19614Z, BraA09t41150Z, BraA05t23016Z, BraA05t22192Z, BraA08t32259Z, BraA03t11468Z, BraA01t00094Z, BraA04t18491Z, BraA03t12578Z, BraA01t03887Z

Site-1 protease (1):
BraA03t10274Z

Site-2 protease (1):
BraA01t01143Z

Signal peptidase (13):
BraA02t08347Z, BraA10t42315Z, BraA04t18708Z, BraA06t27214Z, BraA05t19342Z, BraA04t16695Z, BraA01t03371Z, BraA09t42258Z, BraA09t38009Z, BraA03t15236Z, BraA09t37179Z, BraA01t00470Z, BraA08t35532Z

Gamma secretase complex (8):
BraA03t09753Z, BraA03t11027Z, BraA04t16380Z, BraA05t20469Z, BraA06t23773Z, BraA10t42699Z, BraA10t42709Z, BraA10t44842Z

MapMan bin: Protein modification > targeting peptide maturation > endomembrane system
Identifier: 18.11.1
Parent bin: Protein modification > targeting peptide maturation
Child terms with annotated genes: Protein modification > targeting peptide maturation > endomembrane system > SPC endoplasmic signal peptidase complex (14); Protein modification > targeting peptide maturation > endomembrane system > site-1 protease (S1P) (1); Protein modification > targeting peptide maturation > endomembrane system > site-2 protease (S2P) (1); Protein modification > targeting peptide maturation > endomembrane system > signal peptidase (SPP) (13); Protein modification > targeting peptide maturation > endomembrane system > gamma secretase complex (8)
